L-lysine biosynthesis via DAP pathway in Novosphingobium sediminicola

Class: Amino-acid biosynthesis. Proteins placed by automatic annotation (unreviewed entries).

Sub-pathway: (S)-tetrahydrodipicolinate from L-aspartate
Step 1 of 4: aspartate kinase (EC 2.7.2.4). Genes: GGR38_001796 (A0A7W6CNQ7)
  L-aspartate + ATP = 4-phospho-L-aspartate + ADP [RHEA:23776]
Step 2 of 4: aspartate-semialdehyde dehydrogenase (EC 1.2.1.11). Genes: asd (GGR38_000055, A0A7W6G4E3)
  L-aspartate 4-semialdehyde + phosphate + NADP(+) = 4-phospho-L-aspartate + NADPH + H(+) [RHEA:24284]
Step 3 of 4: 4-hydroxy-tetrahydrodipicolinate synthase (EC 4.3.3.7). Genes: dapA (GGR38_002813, A0A7W6G8B6)
  L-aspartate 4-semialdehyde + pyruvate = (2S,4S)-4-hydroxy-2,3,4,5-tetrahydrodipicolinate + H2O + H(+) [RHEA:34171]
Step 4 of 4: 4-hydroxy-tetrahydrodipicolinate reductase (EC 1.17.1.8). Genes: dapB (GGR38_002909, A0A7W6CHJ5)
  (S)-2,3,4,5-tetrahydrodipicolinate + NAD(+) + H2O = (2S,4S)-4-hydroxy-2,3,4,5-tetrahydrodipicolinate + NADH + H(+) [RHEA:35323]
  (S)-2,3,4,5-tetrahydrodipicolinate + NADP(+) + H2O = (2S,4S)-4-hydroxy-2,3,4,5-tetrahydrodipicolinate + NADPH + H(+) [RHEA:35331]

Sub-pathway: LL-2,6-diaminopimelate from (S)-tetrahydrodipicolinate (succinylase route)
Step 1 of 3: 2,3,4,5-tetrahydropyridine-2,6-dicarboxylate N-succinyltransferase (EC 2.3.1.117). Genes: dapD (GGR38_002442, A0A7W6CFA6)
  (S)-2,3,4,5-tetrahydrodipicolinate + succinyl-CoA + H2O = (S)-2-succinylamino-6-oxoheptanedioate + CoA [RHEA:17325]
Step 3 of 3: succinyl-diaminopimelate desuccinylase (EC 3.5.1.18). Genes: dapE (GGR38_002912, A0A7W6CLI1)
  N-succinyl-(2S,6S)-2,6-diaminopimelate + H2O = (2S,6S)-2,6-diaminopimelate + succinate [RHEA:22608]

Sub-pathway: DL-2,6-diaminopimelate from LL-2,6-diaminopimelate
Step 1 of 1: diaminopimelate epimerase (EC 5.1.1.7). Genes: dapF (GGR38_001565, A0A7W6G5U4)
  (2S,6S)-2,6-diaminopimelate = meso-2,6-diaminopimelate [RHEA:15393]

Sub-pathway: L-lysine from DL-2,6-diaminopimelate
Step 1 of 1: diaminopimelate decarboxylase (EC 4.1.1.20). Genes: lysA (GGR38_002982, A0A7W6CIE9)
  meso-2,6-diaminopimelate + H(+) = L-lysine + CO2 [RHEA:15101]
